Dimethylallyl diphosphate biosynthesis in Hyphomicrobium nitrativorans NL23

Class: Isoprenoid biosynthesis. Proteins placed by automatic annotation (unreviewed entries).

Sub-pathway: dimethylallyl diphosphate from (2E)-4-hydroxy-3-methylbutenyl diphosphate
Step 1 of 1: 4-hydroxy-3-methylbut-2-enyl diphosphate reductase (EC 1.17.7.4). Genes: ispH (W911_05540, V5SBW5)
  isopentenyl diphosphate + 2 oxidized [2Fe-2S]-[ferredoxin] + H2O = (2E)-4-hydroxy-3-methylbut-2-enyl diphosphate + 2 reduced [2Fe-2S]-[ferredoxin] + 2 H(+) [RHEA:24488]
  dimethylallyl diphosphate + 2 oxidized [2Fe-2S]-[ferredoxin] + H2O = (2E)-4-hydroxy-3-methylbut-2-enyl diphosphate + 2 reduced [2Fe-2S]-[ferredoxin] + 2 H(+) [RHEA:24825]

Sub-pathway: dimethylallyl diphosphate from isopentenyl diphosphate
Step 1 of 1: isopentenyl-diphosphate Delta-isomerase (EC 5.3.3.2). Genes: idi (W911_12915, V5SGM3)
  isopentenyl diphosphate = dimethylallyl diphosphate [RHEA:23284]
